Benzoate degradation - Novosphingobium humi
KEGG pathway nhum00362
Organism: Novosphingobium humi (Prokaryotes > Bacteria > Alphaproteobacteria > Novosphingobium)
Genes are placed on KEGG's reference pathway by orthology. The organism may not use every step.
Class: Metabolism > Xenobiotics biodegradation and metabolism

[Catechol ortho-cleavage, catechol => 3-oxoadipate (module M00568, complete in this genome)]
(1) Catechol => cis,cis-Muconate. Catechol + Oxygen <=> cis,cis-Muconate (R00817, EC 1.13.11.1). Catalysed by catechol 1,2-dioxygenase: PQ457_18325.
(2) cis,cis-Muconate <=> (S)-5-Oxo-2,5-dihydrofuran-2-acetate (R06989, EC 5.5.1.1). Catalysed by muconate cycloisomerase: PQ457_18315.
(3) (S)-5-Oxo-2,5-dihydrofuran-2-acetate <=> 2-Oxo-2,3-dihydrofuran-5-acetate (R06990, EC 5.3.3.4). Catalysed by muconolactone D-isomerase: catC (PQ457_18320).
(4) 2-Oxo-2,3-dihydrofuran-5-acetate => 3-Oxoadipate. 2-Oxo-2,3-dihydrofuran-5-acetate + H2O <=> 3-Oxoadipate (R02991, EC 3.1.1.24). Catalysed by 3-oxoadipate enol-lactonase / 4-carboxymuconolactone decarboxylase: pcaD (PQ457_18345).

[Further reactions]
Cyclohexane-1-carboxylate => trans-4-Hydroxycyclohexanecarboxylate. Cyclohexane-1-carboxylate + 2 Reduced ferredoxin + Oxygen + 2 H+ <=> trans-4-Hydroxycyclohexanecarboxylate + 2 Oxidized ferredoxin + H2O (R13327, EC 1.14.15.40). Catalysed by 3-phenylpropionate/trans-cinnamate dioxygenase ferredoxin reductase component: PQ457_20555, PQ457_12620, PQ457_18350; ferredoxin, 2Fe-2S: PQ457_03470, PQ457_07180.
2-Hydroxy-2,4-pentadienoate => 4-Hydroxy-2-oxopentanoate. 2-Hydroxy-2,4-pentadienoate + H2O <=> 4-Hydroxy-2-oxopentanoate (R02601, EC 4.2.1.80). Catalysed by 2-keto-4-pentenoate hydratase: PQ457_19225, PQ457_20605.
4-Hydroxy-2-oxopentanoate => Acetaldehyde + Pyruvate. Acetaldehyde + Pyruvate <=> 4-Hydroxy-2-oxopentanoate (R00750, EC 4.1.3.39). Catalysed by 4-hydroxy 2-oxovalerate aldolase: dmpG (PQ457_19185), dmpG (PQ457_20595).
Acetaldehyde <=> Acetyl-CoA. Acetaldehyde + CoA + NAD+ <=> Acetyl-CoA + NADH + H+ (R00228, EC 1.2.1.10). Catalysed by acetaldehyde dehydrogenase: PQ457_19190, PQ457_20600.
2-Hydroxymuconate semialdehyde => 2-Hydroxymuconate. 2-Hydroxymuconate semialdehyde + NAD+ + H2O <=> 2-Hydroxymuconate + NADH + H+ (R02762, EC 1.2.1.85). Catalysed by aminomuconate-semialdehyde/2-hydroxymuconate-6-semialdehyde dehydrogenase: PQ457_19230.
2-Hydroxymuconate <=> gamma-Oxalocrotonate (R03966, EC 5.3.2.6). Catalysed by 4-oxalocrotonate tautomerase: PQ457_19255.
gamma-Oxalocrotonate => 2-Hydroxy-2,4-pentadienoate. gamma-Oxalocrotonate <=> 2-Hydroxy-2,4-pentadienoate + CO2 (R02602, EC 4.1.1.77). Catalysed by 2-oxo-3-hexenedioate decarboxylase: PQ457_19220.
Benzene-1,2,4-triol => 3-Hydroxy-cis,cis-muconate. Benzene-1,2,4-triol + Oxygen <=> 3-Hydroxy-cis,cis-muconate (R04061, EC 1.13.11.37). Catalysed by hydroxyquinol 1,2-dioxygenase: PQ457_19755.
2-Maleylacetate => 3-Oxoadipate. 3-Oxoadipate + NAD+ <=> 2-Maleylacetate + NADH + H+ (R02988, EC 1.3.1.32). Catalysed by maleylacetate reductase: PQ457_19750.
3-Oxoadipyl-CoA => Succinyl-CoA + Acetyl-CoA. Succinyl-CoA + Acetyl-CoA <=> CoA + 3-Oxoadipyl-CoA (R00829, EC 2.3.1.16, 2.3.1.174). Catalysed by acetyl-CoA acyltransferase: PQ457_13820; 3-oxoadipyl-CoA thiolase: pcaF (PQ457_21505).
2-Maleylacetate => 3-Oxoadipate. 3-Oxoadipate + NADP+ <=> 2-Maleylacetate + NADPH + H+ (R02989, EC 1.3.1.32). Catalysed by maleylacetate reductase: PQ457_19750.
2-Carboxy-2,5-dihydro-5-oxofuran-2-acetate <=> 2-Oxo-2,3-dihydrofuran-5-acetate. 2-Carboxy-2,5-dihydro-5-oxofuran-2-acetate <=> 2-Oxo-2,3-dihydrofuran-5-acetate + CO2 (R03470, EC 4.1.1.44). Catalysed by 4-carboxymuconolactone decarboxylase: PQ457_17235; 3-oxoadipate enol-lactonase / 4-carboxymuconolactone decarboxylase: pcaD.
3,4-Dihydroxybenzoate => 4-Carboxy-2-hydroxymuconate semialdehyde. 3,4-Dihydroxybenzoate + Oxygen <=> 4-Carboxy-2-hydroxymuconate semialdehyde (R01632, EC 1.13.11.8). Catalysed by protocatechuate 4,5-dioxygenase, alpha chain: PQ457_02265, ligA (PQ457_10895); protocatechuate 4,5-dioxygenase, beta chain: PQ457_02270, PQ457_10890.
Parapyruvate => Pyruvate. Parapyruvate <=> 2 Pyruvate (R00008, EC 4.1.3.17). Catalysed by 4-hydroxy-4-methyl-2-oxoglutarate aldolase: ligK (PQ457_10915).
4-Hydroxybenzoate <=> 3,4-Dihydroxybenzoate. 4-Hydroxybenzoate + Oxygen + NADPH + H+ <=> 3,4-Dihydroxybenzoate + NADP+ + H2O (R01298, EC 1.14.13.2). Catalysed by p-hydroxybenzoate 3-monooxygenase: pobA (PQ457_04110).
4-Hydroxybenzoyl-CoA => 4-Hydroxybenzoate. 4-Hydroxybenzoyl-CoA + H2O <=> 4-Hydroxybenzoate + CoA (R01301, EC 3.1.2.23). Catalysed by 4-hydroxybenzoyl-CoA thioesterase: PQ457_20920.
3-Hydroxypimeloyl-CoA => 3-Oxopimeloyl-CoA. 3-Hydroxypimeloyl-CoA + NAD+ <=> 3-Oxopimeloyl-CoA + NADH + H+ (R05305, EC 1.1.1.35). Catalysed by 3-hydroxyacyl-CoA dehydrogenase: PQ457_13815.
3-Oxopimeloyl-CoA => Glutaryl-CoA. 3-Oxopimeloyl-CoA + CoA <=> Glutaryl-CoA + Acetyl-CoA (R05586, EC 2.3.1.16). Catalysed by acetyl-CoA acyltransferase: PQ457_13820.
Crotonoyl-CoA => (S)-3-Hydroxybutanoyl-CoA. (S)-3-Hydroxybutanoyl-CoA <=> Crotonoyl-CoA + H2O (R03026, EC 4.2.1.17). Catalysed by enoyl-CoA hydratase: PQ457_21780.
(S)-3-Hydroxybutanoyl-CoA => Acetoacetyl-CoA. (S)-3-Hydroxybutanoyl-CoA + NADP+ <=> Acetoacetyl-CoA + NADPH + H+ (R01976, EC 1.1.1.157). Catalysed by 3-hydroxybutyryl-CoA dehydrogenase: PQ457_01560, PQ457_21990.
Acetoacetyl-CoA => Acetyl-CoA. 2 Acetyl-CoA <=> CoA + Acetoacetyl-CoA (R00238, EC 2.3.1.16, 2.3.1.9). Catalysed by acetyl-CoA C-acetyltransferase: PQ457_04280, bktB (PQ457_21790); acetyl-CoA acyltransferase: PQ457_13820.
2-Hydroxy-2-hydropyrone-4,6-dicarboxylate => 2-Pyrone-4,6-dicarboxylate. 2-Hydroxy-2-hydropyrone-4,6-dicarboxylate + NAD+ <=> 2-Pyrone-4,6-dicarboxylate + NADH + H+ (R04278, EC 1.1.1.312). Catalysed by 2-hydroxy-4-carboxymuconate semialdehyde hemiacetal dehydrogenase: PQ457_10885.
2-Pyrone-4,6-dicarboxylate => (1E)-4-Oxobut-1-ene-1,2,4-tricarboxylate. 2-Pyrone-4,6-dicarboxylate + H2O <=> (1E)-4-Oxobut-1-ene-1,2,4-tricarboxylate (R04277, EC 3.1.1.57). Catalysed by 2-pyrone-4,6-dicarboxylate lactonase: PQ457_10925.
(1E)-4-Oxobut-1-ene-1,2,4-tricarboxylate => 4-Carboxy-4-hydroxy-2-oxoadipate. 4-Carboxy-4-hydroxy-2-oxoadipate <=> (1E)-4-Oxobut-1-ene-1,2,4-tricarboxylate + H2O (R04478, EC 4.2.1.83). Catalysed by 4-oxalmesaconate hydratase: PQ457_10900.
4-Carboxy-4-hydroxy-2-oxoadipate <=> Oxaloacetate + Pyruvate (R00350, EC 4.1.3.17). Catalysed by 4-hydroxy-4-methyl-2-oxoglutarate aldolase: ligK.
(1E)-4-Oxobut-1-ene-1,2,4-tricarboxylate <=> (1E,3E)-4-Hydroxybuta-1,3-diene-1,2,4-tricarboxylate (R07839, EC 5.3.2.8). Catalysed by 4-oxalomesaconate tautomerase: PQ457_10920.
2-Hydroxy-2-hydropyrone-4,6-dicarboxylate => 2-Pyrone-4,6-dicarboxylate. 2-Hydroxy-2-hydropyrone-4,6-dicarboxylate + NADP+ <=> 2-Pyrone-4,6-dicarboxylate + NADPH + H+ (R04279, EC 1.1.1.312). Catalysed by 2-hydroxy-4-carboxymuconate semialdehyde hemiacetal dehydrogenase: PQ457_10885.
Benzoate => (1R,6S)-1,6-Dihydroxycyclohexa-2,4-diene-1-carboxylate. Benzoate + NADH + H+ + Oxygen <=> (1R,6S)-1,6-Dihydroxycyclohexa-2,4-diene-1-carboxylate + NAD+ (R05621, EC 1.14.12.10). Catalysed by benzoate/toluate 1,2-dioxygenase subunit alpha: PQ457_18330, PQ457_19790; benzoate/toluate 1,2-dioxygenase subunit beta: benB (PQ457_18335), PQ457_19795.
(1R,6S)-1,6-Dihydroxycyclohexa-2,4-diene-1-carboxylate => Catechol. (1R,6S)-1,6-Dihydroxycyclohexa-2,4-diene-1-carboxylate + NAD+ <=> Catechol + NADH + CO2 + H+ (R00813, EC 1.3.1.25). Catalysed by dihydroxycyclohexadiene carboxylate dehydrogenase: benD (PQ457_18340).
Benzoate => (1R,6S)-1,6-Dihydroxycyclohexa-2,4-diene-1-carboxylate. Benzoate + NADPH + H+ + Oxygen <=> (1R,6S)-1,6-Dihydroxycyclohexa-2,4-diene-1-carboxylate + NADP+ (R05622, EC 1.14.12.10). Catalysed by benzoate/toluate 1,2-dioxygenase subunit alpha: PQ457_18330, PQ457_19790; benzoate/toluate 1,2-dioxygenase subunit beta: benB, PQ457_19795.

[Compounds on the reference map, across all species]
Pyruvate; Acetyl-CoA; Oxaloacetate; Acetaldehyde; Catechol; Succinyl-CoA; Phenol; 4-Hydroxybenzoate; Benzoate; 2,3-Dihydroxybenzoate; 3,4-Dihydroxybenzoate; Acetoacetyl-CoA; Benzoyl-CoA; Glutaryl-CoA; Hydroquinone; 3-Hydroxybenzoate; 2-Hydroxy-2,4-pentadienoate; 2,5-Dihydroxybenzoate; 2-Hydroxymuconate semialdehyde; 3-Oxoadipate; Crotonoyl-CoA; Pimeloyl-CoA; (S)-3-Hydroxybutanoyl-CoA; 3-Carboxy-cis,cis-muconate; 2-Carboxy-2,5-dihydro-5-oxofuran-2-acetate; Benzene; Resorcinol; 2-Maleylacetate; 3-Oxoadipyl-CoA; Glutaconyl-1-CoA; cis,cis-Muconate; 2-Hydroxymuconate; 4-Methoxybenzoate; Benzene-1,2,4-triol; 4-Hydroxybenzoyl-CoA; gamma-Oxalocrotonate; 2-Oxo-2,3-dihydrofuran-5-acetate; 4-Hydroxy-2-oxopentanoate; 2-Pyrone-4,6-dicarboxylate; 3-Hydroxy-cis,cis-muconate; 4-Oxocyclohexanecarboxylate; cis-1,2-Dihydrobenzene-1,2-diol; 4-Carboxy-4-hydroxy-2-oxoadipate; (1E,3E)-4-Hydroxybuta-1,3-diene-1,2,4-tricarboxylate; trans-4-Hydroxycyclohexanecarboxylate; (1E)-4-Oxobut-1-ene-1,2,4-tricarboxylate; 3-Carboxy-2-hydroxymuconate semialdehyde; 4-Carboxy-2-hydroxymuconate semialdehyde; 3-Carboxy-2,5-dihydro-5-oxofuran-2-acetate; 2-Hydroxy-2-hydropyrone-4,6-dicarboxylate; Parapyruvate; 4-Methylene-2-oxoglutarate; (1R,6S)-1,6-Dihydroxycyclohexa-2,4-diene-1-carboxylate; Cyclohexa-1,5-diene-1-carbonyl-CoA; 2-Aminobenzenesulfonate; 3-Sulfocatechol; 3-Hydroxypimeloyl-CoA; 3-Oxopimeloyl-CoA; 6-Carboxyhex-2-enoyl-CoA; 6-Hydroxycyclohex-1-ene-1-carbonyl-CoA; Cyclohexa-2,5-diene-1-carbonyl-CoA; Cyclohexa-1,4-diene-1-carbonyl-CoA; Cyclohex-1-ene-1-carbonyl-CoA; 2-Hydroxycyclohexane-1-carbonyl-CoA; 2-Oxocyclohexane-1-carbonyl-CoA; 6-Oxocyclohex-1-ene-1-carbonyl-CoA; Cyclohexane-1-carboxylate; Cyclohexane-1-carbonyl-CoA; 5-Carboxy-2-pentenoyl-CoA; (S)-5-Oxo-2,5-dihydrofuran-2-acetate; 3,4-Didehydroadipyl-CoA; 3,4-Didehydroadipyl-CoA semialdehyde; 2,3-Epoxy-2,3-dihydrobenzoyl-CoA; 2,6-Dihydroxybenzoate; cis-4-Hydroxycyclohexane-1-carboxylate; 4-Oxocyclohex-2-ene-1-carboxylate; 4-Oxocyclohex-2,5-dienecarboxylate

[Modules complete in this genome]
Catechol ortho-cleavage, catechol => 3-oxoadipate (M00568)

[Related pathways]
Glycolysis / Gluconeogenesis; Citrate cycle (TCA cycle); Tyrosine metabolism; Phenylalanine metabolism; Chlorocyclohexane and chlorobenzene degradation; Aminobenzoate degradation; Folate biosynthesis
